Organism: Pandoraea morbifera. Proteins placed by automatic annotation (unreviewed entries).

Sub-pathway: (S)-allantoin from urate
Step 3 of 3: 2-oxo-4-hydroxy-4-carboxy-5-ureidoimidazoline decarboxylase (EC 4.1.1.97). Genes: uao (PMO31116_03502, A0A5E4WWI3)
  5-hydroxy-2-oxo-4-ureido-2,5-dihydro-1H-imidazole-5-carboxylate + H(+) = (S)-allantoin + CO2 [RHEA:26301]

Pathway: urate degradation (purine metabolism) in Pandoraea morbifera.
